Cytoskeleton in muscle cells - Schizosaccharomyces osmophilus (fission yeast)
KEGG pathway som04820
Organism: Schizosaccharomyces osmophilus (fission yeast) (Eukaryotes > Fungi > Ascomycetes > Schizosaccharomycetes)
Projected from a reference pathway through KEGG orthologs, so not all of it need apply to this organism.
Only part of this genome's gene assignments is listed here.
Class: Cellular Processes > Cell motility

## Genes
* ada1 (SOMG_05060): AMP deaminase [K01490; EC 3.5.4.6]
* eno102 (SOMG_00049): enolase [K01689; EC 4.2.1.11]
* eno101 (SOMG_02214): enolase [K01689; EC 4.2.1.11]
* myp2 (SOMG_03681): myosin heavy chain 9/10/11/14 [K10352]
* myo2 (SOMG_04519): myosin heavy chain 9/10/11/14 [K10352]
* acp1 (SOMG_03761): F-actin capping protein alpha subunit [K10364]
* acp2 (SOMG_02671): F-actin capping protein beta subunit Acp2 [K10365]
